Protein processing in endoplasmic reticulum - Melampsora larici-populina
KEGG pathway mlr04141
Organism: Melampsora larici-populina (Eukaryotes > Fungi > Basidiomycetes > Pucciniomycetes)
Genes are placed on KEGG's reference pathway by orthology. The organism may not use every step.
Class: Genetic Information Processing > Folding, sorting and degradation

The endoplasmic reticulum (ER) is a subcellular organelle where proteins are folded with the help of lumenal chaperones. Newly synthesized peptides enter the ER via the sec61 pore and are glycosylated. Correctly folded proteins are packaged into transport vesicles that shuttle them to the Golgi complex. Misfolded proteins are retained within the ER lumen in complex with molecular chaperones. Proteins that are terminally misfolded bind to BiP and are directed toward degradation through the proteasome in a process called ER-associated degradation (ERAD). Accumulation of misfolded proteins in the ER causes ER stress and activates a signaling pathway called the unfolded protein response (UPR). In certain severe situations, however, the protective mechanisms activated by the UPR are not sufficient to restore normal ER function and cells die by apoptosis.

Interactions and regulation (reference wiring, genes placed by orthology):
- Key: -> activation, -| inhibition, => induced expression, =| repressed expression, --- binding, -+- dissociation, ..> indirect effect, -/- lost interaction, ... state change.
- MELLADRAFT_43221 [SEC13]/MELLADRAFT_87610 [SEC31] --- MELLADRAFT_41731 [SEC23]/MELLADRAFT_50176 [SEC24]/MELLADRAFT_88983 [SEC24]; MELLADRAFT_72001 [SAR1]
- MELLADRAFT_88079 [PREB] -> MELLADRAFT_72001 [SAR1]
- MELLADRAFT_42127 [ERO1LB] -> MELLADRAFT_116816 [PDIA1] group (MELLADRAFT_116816 [PDIA1], MELLADRAFT_123931 [PDIA6], MELLADRAFT_124064 [PDIA6], MELLADRAFT_86629 [EPS1])
- MELLADRAFT_38989 [BCAP31] --- MELLADRAFT_47033 [SEC61A] group (MELLADRAFT_47033 [SEC61A], MELLADRAFT_34638 [SEC61B], MELLADRAFT_39902 [SEC61B], MELLADRAFT_93550 [SEC61G])
- MELLADRAFT_117990 [UBXN1_4]/MELLADRAFT_73376 [NSFL1C] --- MELLADRAFT_46318 [VCP]
- MELLADRAFT_42071 [NPLOC4] --- MELLADRAFT_46318 [VCP]; MELLADRAFT_74324 [UFD1]

Genes:
- MELLADRAFT_47033: hypothetical protein [K10956]
- MELLADRAFT_34638: hypothetical protein [K09481]
- MELLADRAFT_39902: hypothetical protein [K09481]
- MELLADRAFT_93550: hypothetical protein [K07342]
- MELLADRAFT_28040: hypothetical protein [K12275]
- MELLADRAFT_50816: hypothetical protein [K09540]
- MELLADRAFT_118116: hypothetical protein [K12666]
- MELLADRAFT_118704: hypothetical protein [K12666]
- MELLADRAFT_73929: hypothetical protein [K12667]
- MELLADRAFT_37233: hypothetical protein [K12668]
- MELLADRAFT_42023: hypothetical protein [K12669]
- MELLADRAFT_50439: hypothetical protein [K12670]
- MELLADRAFT_94996: hypothetical protein [K00730]
- MELLADRAFT_73958: family 66 glycosyltransferase [K07151; EC 2.4.99.18]
- MELLADRAFT_109969: family 63 glycoside hydrolase [K01228; EC 3.2.1.106]
- MELLADRAFT_78621: hypothetical protein [K09486]
- MELLADRAFT_43507: hypothetical protein [K09490; EC 5.6.1.10]
- MELLADRAFT_69722: hypothetical protein [K09521]
- MELLADRAFT_44353: hypothetical protein [K09523]
- MELLADRAFT_41574: hypothetical protein [K14002]
- MELLADRAFT_88520: hypothetical protein [K09487]
- MELLADRAFT_88331: family 31 glycoside hydrolase [K05546; EC 3.2.1.207]
- MELLADRAFT_88334: family 31 glycoside hydrolase [K05546; EC 3.2.1.207]
- MELLADRAFT_48943: hypothetical protein [K08288]
- MELLADRAFT_72534: hypothetical protein [K08054]
- MELLADRAFT_107270: family 47 glycoside hydrolase [K01230; EC 3.2.1.113]
- MELLADRAFT_109158: family 47 glycoside hydrolase [K01230; EC 3.2.1.113]
- MELLADRAFT_110439: family 47 glycoside hydrolase [K01230; EC 3.2.1.113]
- MELLADRAFT_112330: family 47 glycoside hydrolase [K01230; EC 3.2.1.113]
- MELLADRAFT_112388: family 47 glycoside hydrolase [K01230; EC 3.2.1.113]
- MELLADRAFT_117750: family 47 glycoside hydrolase [K01230; EC 3.2.1.113]
- MELLADRAFT_73317: family 47 glycoside hydrolase [K01230; EC 3.2.1.113]
- MELLADRAFT_90152: family 47 glycoside hydrolase [K01230; EC 3.2.1.113]
- MELLADRAFT_91990: family 47 glycoside hydrolase [K01230; EC 3.2.1.113]
- MELLADRAFT_94782: family 47 glycoside hydrolase [K01230; EC 3.2.1.113]
- MELLADRAFT_32725: family 47 glycoside hydrolase [K23741; EC 3.2.1.209]
- MELLADRAFT_103306: hypothetical protein [K10082]
- MELLADRAFT_47114: hypothetical protein [K10082]
- MELLADRAFT_88079: hypothetical protein [K14003]
- MELLADRAFT_72001: hypothetical protein [K07953; EC 3.6.5.-]
- MELLADRAFT_43221: hypothetical protein [K14004]
- MELLADRAFT_87610: Hypothetical protein [K14005]
- MELLADRAFT_41731: hypothetical protein [K14006]
- MELLADRAFT_50176: hypothetical protein [K14007]
- MELLADRAFT_88983: hypothetical protein [K14007]
- MELLADRAFT_22334: family 24 glycosyltransferase [K11718; EC 2.4.1.-]
- MELLADRAFT_44300: family 47 glycoside hydrolase [K10084]
- MELLADRAFT_116816: hypothetical protein [K09580; EC 5.3.4.1]
- MELLADRAFT_123931: PDI family protein [K09584; EC 5.3.4.1]
- MELLADRAFT_124064: hypothetical protein [K09584; EC 5.3.4.1]
- MELLADRAFT_86629: hypothetical protein [K13996; EC 5.3.4.1]
- MELLADRAFT_42127: hypothetical protein [K10976; EC 1.8.4.-]
- MELLADRAFT_118146: hypothetical protein [K10088]
- MELLADRAFT_38989: hypothetical protein [K14009]
- MELLADRAFT_94126: hypothetical protein [K13989]
- MELLADRAFT_117990: hypothetical protein [K24348]
- MELLADRAFT_73376: hypothetical protein [K14012]
- MELLADRAFT_46318: cell division cycle protein cdc48 [K13525]
- MELLADRAFT_42071: hypothetical protein [K14015]
- MELLADRAFT_74324: hypothetical protein [K14016]
- MELLADRAFT_68392: hypothetical protein [K03283]
- MELLADRAFT_72112: hypothetical protein [K03283]
- MELLADRAFT_43958: hypothetical protein [K09503]
- MELLADRAFT_74912: hypothetical protein [K09503]
- MELLADRAFT_94057: hypothetical protein [K09518]
- MELLADRAFT_70683: hypothetical protein [K04079]
- MELLADRAFT_79345: hypothetical protein [K09562]
- MELLADRAFT_36517: hypothetical protein [K13993]
- MELLADRAFT_36584: hypothetical protein [K13993]
- MELLADRAFT_41038: hypothetical protein [K13993]
- MELLADRAFT_74313: hypothetical protein [K13719; EC 3.1.2.-]
- MELLADRAFT_23660: hypothetical protein [K14018]
- MELLADRAFT_93497: hypothetical protein [K10839]
- MELLADRAFT_112416: hypothetical protein [K04523]
- MELLADRAFT_71695: hypothetical protein [K11863; EC 3.4.22.-]
- MELLADRAFT_118656: hypothetical protein [K10597; EC 2.3.2.27]
- MELLADRAFT_59376: hypothetical protein [K03237]
- MELLADRAFT_46493: hypothetical protein [K08852; EC 2.7.11.1, 3.1.26.-]
- MELLADRAFT_75201: hypothetical protein [K10661; EC 2.3.2.27]
- MELLADRAFT_40482: hypothetical protein [K04554; EC 2.3.2.23]
- MELLADRAFT_75353: hypothetical protein [K10575; EC 2.3.2.23]
- MELLADRAFT_106613: hypothetical protein [K04555; EC 2.3.2.23]
- MELLADRAFT_72232: Hypothetical protein [K14022]
- MELLADRAFT_93052: hypothetical protein [K10601; EC 2.3.2.27]
- MELLADRAFT_115535: hypothetical protein [K14026]
- MELLADRAFT_48301: hypothetical protein [K06689; EC 2.3.2.23]
- MELLADRAFT_106109: hypothetical protein [K03868; EC 2.3.2.32]
- MELLADRAFT_45123: hypothetical protein [K03347]
- MELLADRAFT_91262: hypothetical protein [K03094]
